Nucleotide salvage pathway in Actinomyces odontolyticus F0309
Subsystem of AGORA2 Actinomyces odontolyticus F0309, a genome-scale metabolic model of Actinomyces odontolyticus F0309, version 2.01. It holds 4 reactions and 7 genes.

1. Adenine Phosphoribosyltransferase, EC 2.4.2.7, 2.4.2.8
   Adenine + 5-Phospho-alpha-D-ribose 1-diphosphate → AMP + Diphosphate  (cytosol)
   Genes: WP_003792514.1 or HMPREF0970_RS08465

2. Guanine Phosphoribosyltransferase, EC 2.4.2.22, 2.4.2.7, 2.4.2.8
   Guanine + 5-Phospho-alpha-D-ribose 1-diphosphate → GMP + Diphosphate  (cytosol)
   Genes: HMPREF0970_RS06505 or HMPREF0970_RS09360

3. Hypoxanthine Phosphoribosyltransferase (Hypoxanthine), EC 2.4.2.8
   Hypoxanthine + 5-Phospho-alpha-D-ribose 1-diphosphate → IMP + Diphosphate  (cytosol)
   Genes: HMPREF0970_RS06505

4. uracil phosphoribosyltransferase, EC 2.4.2.9
   5-Phospho-alpha-D-ribose 1-diphosphate + uracil → Diphosphate + UMP  (cytosol)
   Genes: (HMPREF0970_RS10350 or HMPREF0970_RS09000 or WP_003797291.1) and HMPREF0970_RS09000